A KEGG organism pathway
Organism: Rosa chinensis (China rose) (Eukaryotes > Plants > Eudicots > Rose family)
Projected from a reference pathway through KEGG orthologs, so not all of it need apply to this organism.

Interactions and regulation (reference wiring, genes placed by orthology):
- 112190340 [CHMP5] binds 112202386 [VPS4].
- 112202386 [VPS4] binds 112179400 [VTA1].
- 112192919 [CHMP7] binds 112169035 [CHMP4A_B] group (112169035 [CHMP4A_B], 112175590 [CHMP4A_B], 112175772 [CHMP4A_B], 112176010 [CHMP4A_B], 112188455 [CHMP4A_B], 112196906 [CHMP4A_B]).
- 112169035 [CHMP4A_B] group binds 112196783 [PDCD6IP].
- 112184652 [CHMP1]/112190473 [CHMP1] binds the complex of 112202386 [VPS4] + 112179400 [VTA1] and 112166738 [CHMP2A] group (112166738 [CHMP2A], 112189611 [CHMP2A], 112169122 [CHMP2B], 112171345 [CHMP2B]).

Genes:
- 112169131: phosphatidylinositol 4-phosphate 5-kinase 10 isoform X1 [K00889; EC 2.7.1.68]
- 112170364: phosphatidylinositol 4-phosphate 5-kinase 1 [K00889; EC 2.7.1.68]
- 112176227: phosphatidylinositol 4-phosphate 5-kinase 7 isoform X1 [K00889; EC 2.7.1.68]
- 112177926: phosphatidylinositol 4-phosphate 5-kinase 6 [K00889; EC 2.7.1.68]
- 112184270: phosphatidylinositol 4-phosphate 5-kinase 5 [K00889; EC 2.7.1.68]
- 112191306: phosphatidylinositol 4-phosphate 5-kinase 9 [K00889; EC 2.7.1.68]
- 112169271: phospholipase D alpha 1 [K01115; EC 3.1.4.4]
- 112173883: phospholipase D delta [K01115; EC 3.1.4.4]
- 112177931: phospholipase D delta isoform X2 [K01115; EC 3.1.4.4]
- 112179292: phospholipase D gamma 1 isoform X1 [K01115; EC 3.1.4.4]
- 112179829: phospholipase D beta 1 isoform X2 [K01115; EC 3.1.4.4]
- 112179830: phospholipase D beta 1 [K01115; EC 3.1.4.4]
- 112185369: LOW QUALITY PROTEIN: phospholipase D alpha 1 [K01115; EC 3.1.4.4]
- 112186971: phospholipase D alpha 1 [K01115; EC 3.1.4.4]
- 112187172: phospholipase D delta [K01115; EC 3.1.4.4]
- 112189772: phospholipase D alpha 4 [K01115; EC 3.1.4.4]
- 112192451: phospholipase D zeta 1 isoform X1 [K01115; EC 3.1.4.4]
- 112197817: phospholipase D zeta 1 isoform X1 [K01115; EC 3.1.4.4]
- 112172473: dynamin-2A [K01528; EC 3.6.5.5]
- 112166706: clathrin heavy chain 1 [K04646]
- 112183002: clathrin heavy chain 1 [K04646]
- 112164772: AP-2 complex subunit alpha-1 [K11824]
- 112179533: AP-2 complex subunit mu [K11826]
- 112171859: AP-2 complex subunit sigma [K11827]
- 112164700: uncharacterized protein LOC112164700 [K12471]
- 112170262: clathrin interactor EPSIN 1 isoform X1 [K12471]
- 112182707: epsin-3 [K12471]
- 112197080: LOW QUALITY PROTEIN: clathrin interactor EPSIN 2-like [K12471]
- 112198756: epsin-3 [K12471]
- 112170188: protein EARLY-RESPONSIVE TO DEHYDRATION 7, chloroplastic isoform X1 [K19366]
- 112188541: protein EARLY-RESPONSIVE TO DEHYDRATION 7, chloroplastic [K19366]
- 112187865: actin-related protein 2 [K17260]
- 112198053: actin-related protein 3 isoform X2 [K18584]
- 112189853: actin-related protein 2/3 complex subunit 1B [K05757]
- 112168250: actin-related protein 2/3 complex subunit 2A [K05758]
- 112196341: actin-related protein 2/3 complex subunit 2B isoform X1 [K05758]
- 112167519: actin-related protein 2/3 complex subunit 3 [K05756]
- 112176450: actin-related protein 2/3 complex subunit 4 [K05755]
- 112198550: actin-related protein 2/3 complex subunit 4 isoform X3 [K05755]
- 112181720: actin-related protein 2/3 complex subunit 5A [K05754]
- 112169437: heat shock cognate 70 kDa protein 2 [K03283]
- 112169443: heat shock cognate 70 kDa protein [K03283]
- 112170457: heat shock 70 kDa protein 4 [K03283]
- 112170524: heat shock cognate 70 kDa protein [K03283]
- 112170721: heat shock cognate 70 kDa protein [K03283]
- 112170725: heat shock cognate 70 kDa protein [K03283]
- 112173817: heat shock cognate 70 kDa protein isoform X1 [K03283]
- 112173864: heat shock cognate 70 kDa protein [K03283]
- 112175657: heat shock cognate 70 kDa protein-like [K03283]
- 112176277: heat shock cognate 70 kDa protein 2 [K03283]
- 112176657: stromal 70 kDa heat shock-related protein, chloroplastic [K03283]
- 112176721: heat shock cognate 70 kDa protein isoform X2 [K03283]
- 112177532: heat shock cognate 70 kDa protein [K03283]
- 112178483: heat shock cognate 70 kDa protein [K03283]
- 112182550: heat shock 70 kDa protein 4 [K03283]
- 112182665: heat shock cognate 70 kDa protein 2 [K03283]
- 112182666: heat shock cognate 70 kDa protein 2 [K03283]
- 112182675: heat shock cognate 70 kDa protein [K03283]
- 112182676: heat shock cognate 70 kDa protein [K03283]
- 112182677: heat shock 70 kDa protein 4 [K03283]
- 112182682: LOW QUALITY PROTEIN: heat shock cognate 70 kDa protein [K03283]
- 112182683: heat shock cognate 70 kDa protein [K03283]
- 112182684: heat shock cognate 70 kDa protein [K03283]
- 112182692: heat shock cognate 70 kDa protein-like [K03283]
- 112182693: heat shock cognate 70 kDa protein-like [K03283]
- 112182694: heat shock cognate 70 kDa protein [K03283]
- 112182695: heat shock cognate 70 kDa protein [K03283]
- 112182696: heat shock cognate 70 kDa protein-like [K03283]
- 112182697: heat shock cognate 70 kDa protein [K03283]
- 112187733: heat shock 70 kDa protein [K03283]
- 112191432: heat shock 70 kDa protein 1 [K03283]
- 112193342: stromal 70 kDa heat shock-related protein, chloroplastic [K03283]
- 112193605: heat shock cognate 70 kDa protein [K03283]
- 112196608: heat shock 70 kDa protein 4 [K03283]
- 121048758: heat shock cognate 70 kDa protein-like isoform X1 [K03283]
- 112177630: F-actin-capping protein subunit alpha [K10364]
- 112188190: F-actin-capping protein subunit alpha isoform X2 [K10364]
- 112192860: F-actin-capping protein subunit alpha [K10364]
- 112174862: probable F-actin-capping protein subunit beta [K10365]
- 112175133: vacuolar protein sorting-associated protein 29 [K18467]
- 112184054: vacuolar protein sorting-associated protein 26A [K18466]
- 112173119: vacuolar protein sorting-associated protein 35B isoform X1 [K18468]
- 112188061: vacuolar protein sorting-associated protein 35A [K18468]
- 112178711: AMSH-like ubiquitin thioesterase 1 [K11866; EC 3.4.19.12]
- 112197425: AMSH-like ubiquitin thioesterase 2 isoform X2 [K11866; EC 3.4.19.12]
- 112200428: AMSH-like ubiquitin thioesterase 3 isoform X1 [K11866; EC 3.4.19.12]
- 112172444: ras-related protein Rab7 [K07897; EC 3.6.5.2]
- 112173906: ras-related protein Rab7 [K07897; EC 3.6.5.2]
- 112189241: ras-related protein Rab7 isoform X1 [K07897; EC 3.6.5.2]
- 112190689: ras-related protein Rab7 [K07897; EC 3.6.5.2]
- 112197713: protein ELC-like [K12183]
- 112165508: vacuolar protein sorting-associated protein 28 homolog 1 [K12184]
- 112192932: vacuolar protein-sorting-associated protein 37 homolog 1 [K12185]
- 112167274: vacuolar protein sorting-associated protein 22 homolog 1 [K12188]
- 112192771: vacuolar protein sorting-associated protein 36 [K12190]
- 112180682: vacuolar protein sorting-associated protein 25 [K12189]
- 112200164: vacuolar protein sorting-associated protein 20 homolog 2 [K12195]
- 112169035: vacuolar protein sorting-associated protein 32 homolog 2 [K12194]
- 112175590: vacuolar protein sorting-associated protein 32 homolog 1 isoform X2 [K12194]
- 112175772: vacuolar protein sorting-associated protein 32 homolog 1 [K12194]
- 112176010: vacuolar protein sorting-associated protein 32 homolog 1 [K12194]
- 112188455: vacuolar protein sorting-associated protein 32 homolog 2 [K12194]
- 112196906: vacuolar protein sorting-associated protein 32 homolog 2 [K12194]
- 112166205: vacuolar protein sorting-associated protein 24 homolog 1 [K12193]
- 112182315: vacuolar protein sorting-associated protein 24 homolog 1 [K12193]
- 112166738: vacuolar protein sorting-associated protein 2 homolog 2 [K12191]
- 112189611: vacuolar protein sorting-associated protein 2 homolog 1 [K12191]
- 112169122: vacuolar protein sorting-associated protein 2 homolog 3 [K12192]
- 112171345: vacuolar protein sorting-associated protein 2 homolog 3-like [K12192]
- 112192919: LOW QUALITY PROTEIN: charged multivesicular body protein 7 [K15053]
- 112202386: protein SUPPRESSOR OF K(+) TRANSPORT GROWTH DEFECT 1 isoform X1 [K12196]
- 112179400: protein HOMOLOG OF MAMMALIAN LYST-INTERACTING PROTEIN 5 [K12199]
- 112184652: ESCRT-related protein CHMP1A [K12197]
- 112190473: ESCRT-related protein CHMP1B [K12197]
- 112190340: vacuolar protein sorting-associated protein 60.1 isoform X1 [K12198]
- 112196783: LOW QUALITY PROTEIN: vacuolar-sorting protein BRO1 [K12200]
- 112178888: maspardin [K19367]
- 112194751: sorting nexin 1 isoform X1 [K17917]
- 112167707: ras-related protein RABF2a [K07887]
- 112187650: ras-related protein Rab5 isoform X1 [K07887]
- 112188453: ras-related protein RHN1 isoform X1 [K07887]
- 112195461: ras-related protein RABF1 [K07887]
- 112166208: EH domain-containing protein 1 isoform X1 [K12483]
- 112166805: EH domain-containing protein 1 [K12483]
- 112172805: vacuolar protein sorting-associated protein 45 homolog [K12479]
- 112165119: ras-related protein RABE1a [K07901]
- 112194735: ras-related protein RABE1a [K07901]
- 112202690: ras-related protein RABE1c [K07901]
- 112165524: ras-related protein RABA1f [K07904]
- 112165542: ras-related protein RABA1c [K07904]
- 112166158: ras-related protein RABA1f [K07904]
- 112166234: ras-related protein Rab11C [K07904]
- 112166584: ras-related protein Rab11D [K07904]
- 112180296: ras-related protein RABA2a [K07904]
- 112182257: ras-related protein Rab2BV [K07904]
- 112188180: ras-related protein Rab11D [K07904]
- 112182062: kinesin-like protein KIN-UB [K10396; EC 5.6.1.3]
- 112165285: ADP-ribosylation factor GTPase-activating protein AGD5 [K12486]
- 112167277: ADP-ribosylation factor GTPase-activating protein AGD12 [K12486]
- 112168094: ADP-ribosylation factor GTPase-activating protein AGD5 isoform X1 [K12486]
- 112175126: probable ADP-ribosylation factor GTPase-activating protein AGD15 isoform X2 [K12486]
- 112196059: probable ADP-ribosylation factor GTPase-activating protein AGD11 [K12486]
- 112180562: LOW QUALITY PROTEIN: ADP-ribosylation factor GTPase-activating protein AGD1-like [K12489]
- 112195852: ADP-ribosylation factor GTPase-activating protein AGD4 isoform X1 [K12489]
- 112197251: ADP-ribosylation factor GTPase-activating protein AGD3 [K12489]
- 112192089: ADP-ribosylation factor GTPase-activating protein AGD7 [K12492]
- 112178733: probable ADP-ribosylation factor GTPase-activating protein AGD8 [K12493]
- 112169393: LOW QUALITY PROTEIN: brefeldin A-inhibited guanine nucleotide-exchange protein 1 [K18442]
- 112177919: brefeldin A-inhibited guanine nucleotide-exchange protein 2 [K18442]
- 112182802: ARF guanine-nucleotide exchange factor GNOM [K18443]
- 112182803: ARF guanine-nucleotide exchange factor GNOM [K18443]
- 112190848: LOW QUALITY PROTEIN: ARF guanine-nucleotide exchange factor GNL2 [K18443]
- 112185388: ADP-ribosylation factor 1-like 2 [K07937]
- 112188733: ADP-ribosylation factor 1 [K07937]
- 112190282: ADP-ribosylation factor 1 [K07937]
- 112191544: ADP-ribosylation factor [K07937]
- 112192938: ADP-ribosylation factor 2 [K07937]
- 112196286: ADP-ribosylation factor 2 [K07937]
- 112199515: ADP-ribosylation factor 2-B isoform X1 [K07937]

Name of this pathway: Endocytosis - Rosa chinensis (China rose)
KEGG pathway rcn04144
Class: Cellular Processes > Transport and catabolism

Endocytosis is a mechanism for cells to remove ligands, nutrients, and plasma membrane (PM) proteins, and lipids from the cell surface, bringing them into the cell interior. Transmembrane proteins entering through clathrin-dependent endocytosis (CDE) have sequences in their cytoplasmic domains that bind to the APs (adaptor-related protein complexes) and enable their rapid removal from the PM. In addition to APs and clathrin, there are numerous accessory proteins including dynamin. Depending on the various proteins that enter the endosome membrane, these cargoes are sorted to distinct destinations. Some cargoes, such as nutrient receptors, are recycled back to the PM. Ubiquitylated membrane proteins, such as activated growth-factor receptors, are sorted into intraluminal vesicles and eventually end up in the lysosome lumen via multivesicular endosomes (MVEs). There are distinct mechanisms of clathrin-independent endocytosis (CIE) depending upon the cargo and the cell type.
